DNA damage response > DNA-protein crosslink (DPC) repair
Tarenaya hassleriana, MapMan bin assignment (PLAZA 5.0)

Identifier: 14.10
Parent bin: DNA damage response
Child terms with annotated genes: DNA damage response > DNA-protein crosslink (DPC) repair > tyrosyl-DNA phosphodiesterase (TDP1) (1); DNA damage response > DNA-protein crosslink (DPC) repair > protein component peptidase (WSS1a) (1)

DNA damage response > DNA-protein crosslink (DPC) repair > tyrosyl-DNA phosphodiesterase (TDP1) (1):
- THA.LOC104821036

DNA damage response > DNA-protein crosslink (DPC) repair > protein component peptidase (WSS1a) (1):
THA.LOC104810286
